guanosine nucleotides degradation I

Organism: Camptotheca acuminata
Source: CacuminataCyc enzyme list, placed on PMN pathways by enzyme name (computationally predicted pathway/genome database)

Identifier: PWY-6607
Pathway class: Guanosine Nucleotide Degradation
Part of: superpathway of guanosine nucleotides degradation (plants)
Evidence in the reference record: computational

Summary (from the reference record of this pathway):
General Background The distinction between nucleoside degradation and salvage is not always straight forward. A general rule is that degradation pathways start with the nucleotide forms and convert them to simpler forms, eventually leading to complete mineralization, while salvage pathways start with either the nucleoside or the free base form, and convert those to the nucleotide forms. Nucleotide recycling is achieved by a combination of both types - a nucleotide is partially degraded via a degradation pathway, but the products are shuttled into a salvage pathway rather then towrds complete mineralization. About This Pathway In most plants, purine nucleotides are completely degraded to CO2 and ammonia via the ureides S-allantoin and allantoate. This degradation proceeds via the intermediates xanthine and urate. The initial step of GMP degradation in this pathway is the conversion of GMP to guanosine, which is degraded to xanthine via xanthosine. A different route from guanosine to xanthine is described in pathway guanosine nucleotides degradation II. Studies in tea leaves and cultured Catharanthus roseus cells showed that guanosine deaminase activity was much higher than that of guanine deaminase, indicating that degradation of GMP via the pathway depicted here is likely to be the major route in this plant. However, the guanosine deaminase enzymatic activity has not been reported from other sources. Regardless of the exact steps leading to its formation, xanthine is converted to urate by xanthine dehydrogenase [PMID 14726515], and the latter is converted to S-allantoin as described in urate degradation to allantoin.

Reactions in order:
1. GMP + H2O => guanosine + phosphate (EC 3.1.3.5; RXN-7609)
   no enzyme is linked to this step in the database
2. H+ + H2O + guanosine => ammonium + xanthosine (EC 3.5.4.15; GUANOSINE-DEAMINASE-RXN)
   no enzyme is linked to this step in the database
3. xanthosine + H2O => D-ribofuranose + xanthine (EC 3.2.2.1; RXN0-363)
   no enzyme is linked to this step in the database
4. xanthine + NAD+ + H2O <=> urate + NADH + H+ (EC 1.17.1.4; RXN0-901)
   enzyme: xanthine:NAD+ oxidoreductase, encoded by CACGENE10170

Genes (1): CACGENE10170
